L-valine biosynthesis in Geothermobacter ehrlichii

Class: Amino-acid biosynthesis. Proteins placed by automatic annotation (unreviewed entries).

Sub-pathway: L-valine from pyruvate
Step 1 of 4: acetolactate synthase (EC 2.2.1.6). Genes: EDC39_10259 (A0A5D3WKJ6), EDC39_10260 (A0A5D3WN98)
  2 pyruvate + H(+) = (2S)-2-acetolactate + CO2 [RHEA:25249]
Step 2 of 4: ketol-acid reductoisomerase (NADP(+)) (EC 1.1.1.86); ketol-acid reductoisomerase [NAD(P)(+)] (EC 1.1.1.383). Genes: ilvC (EDC39_10261, A0A5D3WM24)
  (2R)-2,3-dihydroxy-3-methylbutanoate + NADP(+) = (2S)-2-acetolactate + NADPH + H(+) [RHEA:22068]
  (2R,3R)-2,3-dihydroxy-3-methylpentanoate + NADP(+) = (S)-2-ethyl-2-hydroxy-3-oxobutanoate + NADPH + H(+) [RHEA:13493]
Step 3 of 4: dihydroxy-acid dehydratase (EC 4.2.1.9). Genes: ilvD (EDC39_10258, A0A5D3WMG4)
  (2R,3R)-2,3-dihydroxy-3-methylpentanoate = (S)-3-methyl-2-oxopentanoate + H2O [RHEA:27694]
  (2R)-2,3-dihydroxy-3-methylbutanoate = 3-methyl-2-oxobutanoate + H2O [RHEA:24809]
Step 4 of 4: branched-chain-amino-acid transaminase (EC 2.6.1.42). Genes: EDC39_104229 (A0A5D3WLL1)
  L-isoleucine + 2-oxoglutarate = (S)-3-methyl-2-oxopentanoate + L-glutamate [RHEA:24801]
  L-valine + 2-oxoglutarate = 3-methyl-2-oxobutanoate + L-glutamate [RHEA:24813]
  L-leucine + 2-oxoglutarate = 4-methyl-2-oxopentanoate + L-glutamate [RHEA:18321]
